Pyrimidine metabolism in Alkalibacterium pelagium DSM 19183
Subsystem of EMBL GEMs Alkalibacterium pelagium DSM 19183, a genome-scale metabolic model of Alkalibacterium pelagium DSM 19183. It holds 4 reactions and 3 genes.
The model file names no subsystems; reactions are grouped by the subsystem or pathway that their identifiers have in BiGG, VMH, KEGG or MetaCyc, so a group may be only a fragment of its pathway.

reaction | equation | compartment | EC | gene rule | PMID
DCMPDA: DCMP deaminase | DCMP + H+ + H2O <=> DUMP + Ammonium | cytosol | 3.5.4.12 | WP_091478882.1 | -
PYNP1: Pyrimidine-nucleoside phosphorylase (cytosine) | Cytosine + Alpha-D-Ribose 1-phosphate => Cytidine + Phosphate | cytosol | 2.4.2.2 | WP_091478206.1 | -
ITCY: ITP:cytidine 5'-phosphotransferase | Cytidine + ITP => CMP + H+ + IDP | cytosol | 2.7.1.48 | WP_091478916.1 | -
URIK3: Uridine kinase (ITP:Uridine) | ITP + Uridine => H+ + IDP + UMP | cytosol | 2.7.1.48 | WP_091478916.1 | -

Genes: WP_091478882.1, WP_091478916.1, WP_091478206.1